Organism: Brevibacterium siliguriense. Proteins placed by automatic annotation (unreviewed entries).

Sub-pathway: L-valine from pyruvate
Step 1 of 4: acetolactate synthase (EC 2.2.1.6). Genes: SAMN04489752_1624 (A0A1H1RV37), SAMN04489752_1625 (A0A1H1RVQ0)
  2 pyruvate + H(+) = (2S)-2-acetolactate + CO2 [RHEA:25249]
Step 2 of 4: ketol-acid reductoisomerase (NADP(+)) (EC 1.1.1.86); ketol-acid reductoisomerase [NAD(P)(+)] (EC 1.1.1.383). Genes: ilvC (SAMN04489752_1626, A0A1H1RVA8)
  (2R)-2,3-dihydroxy-3-methylbutanoate + NADP(+) = (2S)-2-acetolactate + NADPH + H(+) [RHEA:22068]
  (2R,3R)-2,3-dihydroxy-3-methylpentanoate + NADP(+) = (S)-2-ethyl-2-hydroxy-3-oxobutanoate + NADPH + H(+) [RHEA:13493]
Step 3 of 4: dihydroxy-acid dehydratase (EC 4.2.1.9). Genes: ilvD (SAMN04489752_1605, A0A1H1RSB9)
  (2R)-2,3-dihydroxy-3-methylbutanoate = 3-methyl-2-oxobutanoate + H2O [RHEA:24809]
  (2R,3R)-2,3-dihydroxy-3-methylpentanoate = (S)-3-methyl-2-oxopentanoate + H2O [RHEA:27694]
Step 4 of 4: branched-chain-amino-acid transaminase (EC 2.6.1.42). Genes: SAMN04489752_1632 (A0A1H1RW49)
  L-isoleucine + 2-oxoglutarate = (S)-3-methyl-2-oxopentanoate + L-glutamate [RHEA:24801]
  L-leucine + 2-oxoglutarate = 4-methyl-2-oxopentanoate + L-glutamate [RHEA:18321]
  L-valine + 2-oxoglutarate = 3-methyl-2-oxobutanoate + L-glutamate [RHEA:24813]

Pathway: L-valine biosynthesis (amino-acid biosynthesis) in Brevibacterium siliguriense.
